Organism: Kribbella pratensis. Proteins placed by automatic annotation (unreviewed entries).

Other members. Genes: EV653_7084 (A0A4V3GEV7)

Pathway: acetoin degradation (ketone degradation) in Kribbella pratensis.
